RNA polymerase in Agarilytica rhodophyticola 017

Genome GCF_002157225.2 (Gammaproteobacteria); 8 of 16 orthologous groups present.

- RpoA, DNA-directed RNA polymerase, alpha subunit/40 kD subunit (COG0202): BVC89_RS21420 (WP_086933161.1, 328 aa)
- RpoB, DNA-directed RNA polymerase, beta subunit/140 kD subunit (COG0085): BVC89_RS21750 (WP_086933224.1, 1361 aa)
- RpoC, DNA-directed RNA polymerase, beta' subunit/160 kD subunit (COG0086): BVC89_RS21745 (WP_086933223.1, 1405 aa)
- RpoD, DNA-directed RNA polymerase, sigma subunit (sigma70/sigma32) (COG0568): BVC89_RS05175 (WP_087684105.1, 336 aa), BVC89_RS09195 (WP_086930909.1, 616 aa), BVC89_RS26370 (WP_086934076.1, 284 aa)
- RpoE, DNA-directed RNA polymerase specialized sigma subunit, sigma24 family (COG1595): BVC89_RS01140 (WP_086929468.1, 186 aa), BVC89_RS01180 (WP_086929476.1, 180 aa), BVC89_RS03355 (WP_086929846.1, 188 aa), BVC89_RS03425 (WP_158657764.1, 187 aa), BVC89_RS03480 (WP_086929871.1, 187 aa), BVC89_RS06410 (WP_086930390.1, 195 aa), BVC89_RS06895 (WP_216825102.1, 163 aa), BVC89_RS13545 (WP_086931696.1, 216 aa), BVC89_RS18695 (WP_086932653.1, 175 aa), BVC89_RS18890 (WP_086932689.1, 193 aa), BVC89_RS19480 (WP_086932800.1, 182 aa), BVC89_RS20730 (WP_158658049.1, 183 aa), BVC89_RS20875 (WP_158658052.1, 163 aa), BVC89_RS22305 (WP_086933324.1, 191 aa), BVC89_RS22720 (WP_086933403.1, 154 aa), BVC89_RS22915 (WP_086933440.1, 189 aa), BVC89_RS23520 (WP_086933551.1, 206 aa), BVC89_RS25840 (WP_086933979.1, 187 aa)
- RpoN, DNA-directed RNA polymerase specialized sigma subunit, sigma54 homolog (COG1508): BVC89_RS03945 (WP_086929953.1, 511 aa)
- RpoZ, DNA-directed RNA polymerase, subunit K/omega (COG1758): BVC89_RS27155 (WP_086934223.1, 93 aa)
- FliA, DNA-directed RNA polymerase specialized sigma subunit (COG1191): BVC89_RS11760 (WP_086934597.1, 238 aa)
Not found in this genome: RpoE (COG3343), RpoEps (COG5503), RpoF (COG1460), RPB5 (COG2012), RPB7 (COG1095), RPB9 (COG1594), RPB11 (COG1761), RPC10 (COG1996)
